Tricarboxylic acid cycle in Leptospira fletcheri

Class: Carbohydrate metabolism. Proteins placed by automatic annotation (unreviewed entries).

Sub-pathway: (S)-malate from fumarate
Step 1 of 1: fumarate hydratase (EC 4.2.1.2). Genes: fumC (EHO60_04610, A0A4R9GHI4)
  (S)-malate = fumarate + H2O [RHEA:12460]

Sub-pathway: isocitrate from oxaloacetate
Step 1 of 2: citrate synthase (unknown stereospecificity) (EC 2.3.3.16); citrate (Si)-synthase (EC 2.3.3.1). Genes: EHO60_01635 (A0A4R9GJZ9), EHO60_14630 (A0A4V3JD49)
  oxaloacetate + acetyl-CoA + H2O = citrate + CoA + H(+) [RHEA:16845]
Step 2 of 2: aconitate hydratase (EC 4.2.1.3). Genes: EHO60_12435 (A0A4R9GB12)
  citrate = D-threo-isocitrate [RHEA:10336]

Sub-pathway: succinate from succinyl-CoA (ligase route)
Step 1 of 1: succinate--CoA ligase (ADP-forming) (EC 6.2.1.5); succinate--CoA ligase (GDP-forming) (EC 6.2.1.4). Genes: sucD (EHO60_01775, A0A4R9GK25), sucC (EHO60_01770, A0A4R9GK86)
  succinate + ATP + CoA = succinyl-CoA + ADP + phosphate [RHEA:17661]
  GTP + succinate + CoA = succinyl-CoA + GDP + phosphate [RHEA:22120]
